Regulation of Expression and Function of Type I Classical Cadherins

Organism: Caenorhabditis elegans
Source: Reactome R-CEL-9764274; GO: regulation of cell-cell adhesion mediated by cadherin (GO:2000047)

Inferred computationally, by protein orthology, from the curated human pathway; names of forms and residue numbers follow that pathway's proteins.

Part of: Regulation of Homotypic Cell-Cell Adhesion
Child pathways:
- Regulation of CDH1 Expression and Function

Evidence (PubMed): 38045551, 28268172, 28507022, 22555008, 25276428

Participating genes (sub-pathways included) (17): bar-1, ctbp-1, deb-1, hda-1, hda-2, hda-3, hlh-8, hmp-1, hmp-2, jac-1, saeg-2, set-1, spr-5, swsn-4, unc-37, wrm-1, zag-1